Organism: Fulvimonas soli. Proteins placed by automatic annotation (unreviewed entries).

Sub-pathway: D-glycero-alpha-D-manno-heptose 7-phosphate and D-glycero-beta-D-manno-heptose 7-phosphate from sedoheptulose 7-phosphate
Step 1 of 1: D-sedoheptulose-7-phosphate isomerase (EC 5.3.1.28). Genes: gmhA (C7456_10814, A0A316HZ87)
  2 D-sedoheptulose 7-phosphate = D-glycero-alpha-D-manno-heptose 7-phosphate + D-glycero-beta-D-manno-heptose 7-phosphate [RHEA:27489]

Pathway: D-glycero-D-manno-heptose 7-phosphate biosynthesis (carbohydrate biosynthesis) in Fulvimonas soli.
